Organism: Burkholderia lata. Proteins placed by automatic annotation (unreviewed entries).

Sub-pathway: (R)-lactate from methylglyoxal
Step 1 of 2: lactoylglutathione lyase (EC 4.4.1.5). Genes: Bcep18194_A6033 (Q39D39)
  (R)-S-lactoylglutathione = methylglyoxal + glutathione [RHEA:19069]
Step 2 of 2: hydroxyacylglutathione hydrolase (EC 3.1.2.6). Genes: gloB (Bcep18194_A4429, Q39HP1)
  an S-(2-hydroxyacyl)glutathione + H2O = a 2-hydroxy carboxylate + glutathione + H(+) [RHEA:21864]

Pathway: methylglyoxal degradation (secondary metabolite metabolism) in Burkholderia lata.
